L-threonine biosynthesis in Dyella thiooxydans

Class: Amino-acid biosynthesis. Proteins placed by automatic annotation (unreviewed entries).

Sub-pathway: L-threonine from L-aspartate
Step 1 of 5: aspartate kinase (EC 2.7.2.4); homoserine dehydrogenase (EC 1.1.1.3). Genes: ATSB10_31280 (A0A160N4X2)
  L-aspartate + ATP = 4-phospho-L-aspartate + ADP [RHEA:23776]
  L-homoserine + NAD(+) = L-aspartate 4-semialdehyde + NADH + H(+) [RHEA:15757]
  L-homoserine + NADP(+) = L-aspartate 4-semialdehyde + NADPH + H(+) [RHEA:15761]
Step 2 of 5: aspartate-semialdehyde dehydrogenase (EC 1.2.1.11). Genes: asd (ATSB10_03330, A0A160MY70)
  L-aspartate 4-semialdehyde + phosphate + NADP(+) = 4-phospho-L-aspartate + NADPH + H(+) [RHEA:24284]
Step 3 of 5: homoserine dehydrogenase (EC 1.1.1.3). Genes: ATSB10_36710 (A0A169GYS0)
  L-homoserine + NAD(+) = L-aspartate 4-semialdehyde + NADH + H(+) [RHEA:15757]
  L-homoserine + NADP(+) = L-aspartate 4-semialdehyde + NADPH + H(+) [RHEA:15761]
Step 4 of 5: homoserine kinase (EC 2.7.1.39). Genes: thrB (ATSB10_31270, A0A160N3K2)
  L-homoserine + ATP = O-phospho-L-homoserine + ADP + H(+) [RHEA:13985]

Not placed at a step:
Other members. Genes: ATSB10_38160 (A0A160N5H8)
